Pathway: Thiamine metabolism - Polistes canadensis
KEGG pathway pcf00730
Organism: Polistes canadensis (Eukaryotes > Animals > Insects > Hymenoptera)
The steps and any description are KEGG's general ones. This genome's genes are matched to them by orthology.
Class: Metabolism > Metabolism of cofactors and vitamins

Reactions
  Thiamin monophosphate => Thiamine. Thiamin monophosphate + H2O <=> Thiamine + Orthophosphate (R02135, EC 3.1.3.1, 3.1.3.2). Catalysed by alkaline phosphatase: 106784537, Alp12 (106786437), Alp4 (106792372); low molecular weight phosphotyrosine protein phosphatase: 106785284.
  Thiamine => Thiamin diphosphate. ATP + Thiamine <=> AMP + Thiamin diphosphate (R00619, EC 2.7.6.2). Catalysed by thiamine pyrophosphokinase: 106790763.
  Thiamin diphosphate => Thiamin monophosphate. Thiamin diphosphate + H2O <=> Thiamin monophosphate + Orthophosphate (R00615, EC 3.6.1.15). Catalysed by nucleoside-triphosphatase: 106788761.
  Thiamin diphosphate => Thiamin triphosphate. Thiamin diphosphate + ADP <=> Thiamin triphosphate + AMP (R11319, EC 2.7.4.3). Catalysed by adenylate kinase: Ak2 (106786835), 106787708.
  [Enzyme]-cysteine + L-Cysteine => [Enzyme]-S-sulfanylcysteine. [Enzyme]-cysteine + L-Cysteine <=> [Enzyme]-S-sulfanylcysteine + L-Alanine (R07460, EC 2.8.1.7). Catalysed by cysteine desulfurase: Nfs1 (106790714).
